Lipopolysaccharide Biosynthesis / Recycling in Legionella oakridgensis ATCC 33761 DSM 21215 ATCC 33761 DSM 21215 OR 10
Subsystem of EMBL GEMs Legionella oakridgensis ATCC 33761 DSM 21215 ATCC 33761 DSM 21215 OR 10, a genome-scale metabolic model of Legionella oakridgensis ATCC 33761 DSM 21215 ATCC 33761 DSM 21215 OR 10. It holds 19 reactions and 14 genes.
The model file names no subsystems; reactions are grouped by the subsystem or pathway that their identifiers have in BiGG, VMH, KEGG or MetaCyc, so a group may be only a fragment of its pathway.

1. 3-deoxy -D-manno-octulosonic -acid 8-phosphate synthase (KDOPS), EC 2.5.1.55
   D-Arabinose 5-phosphate + H2O + Phosphoenolpyruvate -> 3-Deoxy-D-manno-octulosonate 8-phosphate + Phosphate  (cytosol)
   Genes: WP_025385622.1

2. 3-deoxy-manno-octulosonate-8-phosphatase (KDOPP), EC 3.1.3.45
   H2O + 3-Deoxy-D-manno-octulosonate 8-phosphate -> 3-Deoxy-D-manno-2-octulosonate + Phosphate  (cytosol)
   Genes: WP_025385973.1

3. 3-deoxy-manno-octulosonate cytidylyltransferase (KDOCT2), EC 2.7.7.38
   CTP + 3-Deoxy-D-manno-2-octulosonate -> CMP-3-deoxy-D-manno-octulosonate + Diphosphate  (cytosol)
   Genes: WP_025385255.1

4. 3-deoxy-D-manno-octulosonic acid transferase (MOAT), EC 2.4.99.12
   CMP-3-deoxy-D-manno-octulosonate + 2,3,2'3'-Tetrakis(beta-hydroxymyristoyl)-D-glucosaminyl-1,6-beta-D-glucosamine 1,4'-bisphosphate -> CMP + H+ + KDO-lipid IV(A)  (cytosol)
   Genes: WP_025385184.1

5. 3-deoxy-D-manno-octulosonic acid transferase (MOAT2), EC 2.4.99.13
   CMP-3-deoxy-D-manno-octulosonate + KDO-lipid IV(A) -> CMP + H+ + KDO(2)-lipid IV(A)  (cytosol)
   Genes: WP_025385184.1

6. Endotoxin Synthesis (lauroyl transferase) (EDTXS1), EC 2.3.1.241
   Dodecanoyl-ACP (n-C12:0ACP) + KDO(2)-lipid IV(A) -> Acyl carrier protein + KDO(2)-lipid IV(A) with laurate  (cytosol)
   Genes: WP_025384907.1

7. UDP-N-acetylglucosamine acyltransferase (UAGAAT), EC 2.3.1.129
   (R)-3-Hydroxytetradecanoyl-[acyl-carrier protein] + UDP-N-acetyl-D-glucosamine <-> Acyl carrier protein + UDP-3-O-(3-hydroxytetradecanoyl)-N-acetylglucosamine  (cytosol)
   Genes: WP_025386300.1 or (WP_025385412.1 and WP_025386300.1)

8. UDP-3-O-acetylglucosamine deacetylase (UHGADA), EC 3.5.1.108
   H2O + UDP-3-O-(3-hydroxytetradecanoyl)-N-acetylglucosamine -> Acetate + UDP-3-O-(3-hydroxytetradecanoyl)-D-glucosamine  (cytosol)
   Genes: WP_025385015.1

9. UDP-3-O-(3-hydroxymyristoyl)glucosamine acyltransferase (U23GAAT), EC 2.3.1.191
   (R)-3-Hydroxytetradecanoyl-[acyl-carrier protein] + UDP-3-O-(3-hydroxytetradecanoyl)-D-glucosamine -> Acyl carrier protein + H+ + UDP-2,3-bis(3-hydroxytetradecanoyl)glucosamine  (cytosol)
   Genes: WP_025384703.1

10. Lipid A disaccaride synthase (LPADSS), EC 2.4.1.182
   2,3-Bis(3-hydroxytetradecanoyl)-beta-D-glucosaminyl 1-phosphate + UDP-2,3-bis(3-hydroxytetradecanoyl)glucosamine -> H+ + Lipid A Disaccharide + UDP  (cytosol)
   Genes: WP_025385745.1

11. Tetraacyldisaccharide 4'kinase (TDSK), EC 2.7.1.130
   ATP + Lipid A Disaccharide -> ADP + H+ + 2,3,2'3'-Tetrakis(beta-hydroxymyristoyl)-D-glucosaminyl-1,6-beta-D-glucosamine 1,4'-bisphosphate  (cytosol)

12. UDP-sugar hydrolase (USHD), EC 3.6.1.54
   H2O + UDP-2,3-bis(3-hydroxytetradecanoyl)glucosamine -> 2 H+ + 2,3-Bis(3-hydroxytetradecanoyl)-beta-D-glucosaminyl 1-phosphate + UMP  (cytosol)
   Genes: WP_025385701.1

13. Endotoxin Synthesis (myristoyl transferase) (EDTXS2), EC 2.3.1.243
   KDO(2)-lipid IV(A) with laurate + Myristoyl-ACP (n-C14:0ACP) -> Acyl carrier protein + KDO(2)-lipid (A)  (cytosol)

14. Lipid A transport via ABC system (periplasm) (LIPAabcpp)
   ATP [cytosol] + H2O [cytosol] + KDO(2)-lipid (A) [cytosol] -> ADP [cytosol] + H+ [cytosol] + Phosphate [cytosol] + KDO(2)-lipid (A) [periplasm]
   Genes: WP_025386190.1 or WP_042238618.1

15. Phosphoethanolamine transferase (c-C16:1) (PETNT161pp)
   KDO(2)-lipid (A) + Phosphatidylethanolamine (dihexadec-9enoyl, n-C16:1) -> 1,2-Diacyl-sn-glycerol (dihexadec-9-enoyl, n-C16:1) + Phosphoethanolamine KDO(2)-lipid (A)  (periplasm)

16. Phosphoethanolamine lipid A transport via vector (periplasm to extracellular) (ENLIPAtex)
   Phosphoethanolamine KDO(2)-lipid (A) [periplasm] -> Phosphoethanolamine KDO(2)-lipid (A) [extracellular space]

17. Phosphoethanolamine transferase (c-C16:1) (PETNT181pp)
   KDO(2)-lipid (A) + Phosphatidylethanolamine (dioctadec-11-enoyl, n-C18:1) -> 1,2-Diacyl-sn-glycerol (dioctadec-11-enoyl, n-C18:1) + Phosphoethanolamine KDO(2)-lipid (A)  (periplasm)

18. Core oligosaccharide lipid A:hexadecanoate transferase (n-C16:0) (extracellular membrane) (LIPAHT2ex)
   Core oligosaccharide lipid A + H+ + Hexadecanoate (n-C16:0) -> H2O + Hepta-acylated core oligosaccharide lipid A (E. coli)  (extracellular space)
   Genes: WP_025386706.1

19. Lipid A:hexadecanoate transferase (n-C16:0) (extracellular membrane) (LIPAHTex)
   H+ + Hexadecanoate (n-C16:0) + KDO(2)-lipid (A) -> H2O + Hepta-acylated KDO(2)-lipid (A)  (extracellular space)
   Genes: WP_025386706.1

Genes: WP_025384907.1, WP_025385255.1, WP_025385973.1, WP_025385622.1, WP_025386190.1, WP_042238618.1, WP_025386706.1, WP_025385745.1, WP_025385184.1, WP_025384703.1, WP_025386300.1, WP_025385412.1, WP_025385015.1, WP_025385701.1